Organism: Sesamum indicum

Inferred computationally, by protein orthology, from the curated rice pathway; names of forms and residue numbers follow that pathway's proteins.

Steps in order:

1. CDP-DAG synthesis
Equation: CTP [cytosol] + PA [cytosol] => CDP-DAG [endoplasmic reticulum membrane] + PPi [cytosol]
Enzyme or catalyst: Homologues of phosphatidate cytidylyltransferase [endoplasmic reticulum membrane], phosphatidate cytidylyltransferase activity (EC 2.7.7.41)
Where:
  PA = phosphatidate(2-)
  CDP-DAG = CDP-diacylglycerol(2-)
  Homologues of phosphatidate cytidylyltransferase = any of LOC105158427, SIN_1014397, SIN_1002565
Follows, from another pathway: Synthesis of phosphatidic acid
Next: step 2
Leads on, in another pathway, to: Synthesis of phosphatidylserine

2. CDP-diacylglycerol+glycerol-3-phosphate-->phosphatidylglycerol phosphate+CMP
Equation: CDP-DAG [mitochondrial inner membrane] + G3P [mitochondrial matrix] => CMP [mitochondrial matrix] + Phosphatidylglycerol phosphate [mitochondrial inner membrane]
Enzyme or catalyst: CLS [mitochondrial inner membrane], CDP-diacylglycerol-glycerol-3-phosphate 3-phosphatidyltransferase activity (EC 2.7.8.5)
Where:
  G3P = sn-glycerol 3-phosphate(2-)
  CMP = cytidine 5'-monophosphate(2-)
Next: step 3

3. phosphatidylglycerol-phosphate+H2O-->phosphatidyl-glycerol+phosphate
Equation: H2O [mitochondrial matrix] + Phosphatidylglycerol phosphate [mitochondrial inner membrane] => Pi [mitochondrial matrix] + L-1-phosphatidyl-glycerol [mitochondrial inner membrane]
Enzyme or catalyst: Phosphatidylglycerophosphatase (SIN_1022406) [mitochondrial matrix], phosphatidylglycerophosphatase activity (EC 3.1.3.27)
Where:
  L-1-phosphatidyl-glycerol = an L-1-phosphatidyl-glycerol
Next: step 4

4. phosphatidyl-glycerol+CDP-diacylglycerol-->Cardiolipin+CMP
Equation: L-1-phosphatidyl-glycerol [mitochondrial inner membrane] + CDP-DAG [mitochondrial inner membrane] => cardiolipin [mitochondrial inner membrane] + CMP [mitochondrial matrix]
Enzyme or catalyst: SIN_1004798 [mitochondrial inner membrane], cardiolipin synthase activity (EC 2.7.8)

Genes (6): CLS, LOC105158427, SIN_1002565, SIN_1004798, SIN_1014397, SIN_1022406

Name of the pathway: Cardiolipin biosynthesis
Plant Reactome R-SIN-1119260; GO: cardiolipin biosynthetic process (GO:0032049)

Parent pathway: Fatty acid and lipid metabolism